# RNA biosynthesis > transcriptional regulation > Homeobox  transcription factor superfamily

Organism: Zostera marina
Source: MapMan bin assignment (PLAZA 5.0)

RNA biosynthesis > transcriptional regulation > Homeobox  transcription factor superfamily > transcription factor (HD-ZIP I/II) (18):
- Zosma05g00820
- Zosma05g30620
- Zosma03g02520
- Zosma03g00210
- Zosma01g01380
- Zosma06g02020
- Zosma03g03690
- Zosma04g03160
- Zosma01g04790
- Zosma05g24710
- Zosma01g31090
- Zosma05g24460
- Zosma03g34270
- Zosma01g29550
- Zosma04g19720
- Zosma03g04360
- Zosma03g25950
- Zosma03g33350

RNA biosynthesis > transcriptional regulation > Homeobox  transcription factor superfamily > transcription factor (PINTOX) (1):
Zosma04g07140

RNA biosynthesis > transcriptional regulation > Homeobox  transcription factor superfamily > transcription factor (NDX) (2):
- Zosma01g13830
- Zosma04g20520

RNA biosynthesis > transcriptional regulation > Homeobox  transcription factor superfamily > transcription factor (zf-HD) (9):
Zosma02g04200, Zosma01g28690, Zosma05g10060, Zosma01g29450, Zosma01g00410, Zosma02g19320, Zosma05g25990, Zosma03g33430, Zosma04g14310

RNA biosynthesis > transcriptional regulation > Homeobox  transcription factor superfamily > transcription factor (HD-ZIP III) (2):
Zosma03g23770, Zosma05g02470

RNA biosynthesis > transcriptional regulation > Homeobox  transcription factor superfamily > transcription factor (HD-ZIP IV) (15):
Zosma03g31840 Zosma1316g00040 Zosma06g18790 Zosma03g21640 Zosma03g26020 Zosma06g20640 Zosma02g03020 Zosma06g20790 Zosma01g37980 Zosma06g11660 Zosma01g37990 Zosma03g24740 Zosma05g34040 Zosma01g35390 Zosma06g02450

RNA biosynthesis > transcriptional regulation > Homeobox  transcription factor superfamily > transcription factor (KNOX) (8):
Zosma05g26010, Zosma03g27300, Zosma06g00310, Zosma05g18780, Zosma02g17660, Zosma01g33130, Zosma06g08540, Zosma06g02010

RNA biosynthesis > transcriptional regulation > Homeobox  transcription factor superfamily > transcription factor (BEL) (11):
Zosma01g08080 Zosma01g23790 Zosma02g01800 Zosma02g06440 Zosma03g02950 Zosma05g32180 Zosma06g01690 Zosma06g23690 Zosma06g23700 Zosma06g24910 Zosma06g27750

RNA biosynthesis > transcriptional regulation > Homeobox  transcription factor superfamily > transcription factor (WOX) (12):
- Zosma01g02110
- Zosma01g08620
- Zosma01g25190
- Zosma01g28720
- Zosma01g38790
- Zosma02g21410
- Zosma02g24270
- Zosma03g13360
- Zosma03g16330
- Zosma03g27920
- Zosma03g28660
- Zosma05g12810

RNA biosynthesis > transcriptional regulation > Homeobox  transcription factor superfamily > transcription factor (HOX) (1):
Zosma04g24920

RNA biosynthesis > transcriptional regulation > Homeobox  transcription factor superfamily > transcription factor (PHD) (1):
- Zosma05g23900

RNA biosynthesis > transcriptional regulation > Homeobox  transcription factor superfamily > transcription factor (LD) (1):
- Zosma02g19090

Identifier: 15.5.3
Parent bin: RNA biosynthesis > transcriptional regulation
Child terms with annotated genes: RNA biosynthesis > transcriptional regulation > Homeobox  transcription factor superfamily > transcription factor (HD-ZIP I/II) (18); RNA biosynthesis > transcriptional regulation > Homeobox  transcription factor superfamily > transcription factor (PINTOX) (1); RNA biosynthesis > transcriptional regulation > Homeobox  transcription factor superfamily > transcription factor (NDX) (2); RNA biosynthesis > transcriptional regulation > Homeobox  transcription factor superfamily > transcription factor (zf-HD) (9); RNA biosynthesis > transcriptional regulation > Homeobox  transcription factor superfamily > transcription factor (HD-ZIP III) (2); RNA biosynthesis > transcriptional regulation > Homeobox  transcription factor superfamily > transcription factor (HD-ZIP IV) (15); RNA biosynthesis > transcriptional regulation > Homeobox  transcription factor superfamily > transcription factor (KNOX) (8); RNA biosynthesis > transcriptional regulation > Homeobox  transcription factor superfamily > transcription factor (BEL) (11); RNA biosynthesis > transcriptional regulation > Homeobox  transcription factor superfamily > transcription factor (WOX) (12); RNA biosynthesis > transcriptional regulation > Homeobox  transcription factor superfamily > transcription factor (HOX) (1); RNA biosynthesis > transcriptional regulation > Homeobox  transcription factor superfamily > transcription factor (PHD) (1); RNA biosynthesis > transcriptional regulation > Homeobox  transcription factor superfamily > transcription factor (LD) (1)
